EMBL GEMs Novosphingobium capsulatum NBRC 12533: Nucleotide Metabolism
Organism: Novosphingobium capsulatum NBRC 12533
3 reactions and 3 genes.
The model file names no subsystems; reactions are grouped by the subsystem or pathway that their identifiers have in BiGG, VMH, KEGG or MetaCyc, so a group may be only a fragment of its pathway.

reaction | equation | compartment | EC | gene rule | PMID
ADK2: Adenylate kinase (Inorganic triphosphate) | AMP + Inorganic triphosphate ⇌ ADP + Diphosphate | cytosol | 2.7.4.3 | WP_062785382.1 | -
CTPS1: CTP synthase  NH3 | ATP + Ammonium + UTP → ADP + CTP + 2 H+ + Phosphate | cytosol | 6.3.4.2 | WP_022675538.1 | -
MCSNAH: 5-Methylcytosine aminohydrolase | H+ + H2O + 5-Methylcytosine ⇌ Ammonium + Thymine | cytosol | 3.5.4.1 | WP_043609480.1 | -